Homologous recombination - Novosphingobium sp. PP1Y
KEGG pathway npp03440
Organism: Novosphingobium sp. PP1Y (Prokaryotes > Bacteria > Alphaproteobacteria > Novosphingobium)
The steps and any description are KEGG's general ones. This genome's genes are matched to them by orthology.
Class: Genetic Information Processing > Replication and repair

Homologous recombination (HR) is essential for the accurate repair of DNA double-strand breaks (DSBs), potentially lethal lesions. HR takes place in the late S-G2 phase of the cell cycle and involves the generation of a single-stranded region of DNA, followed by strand invasion, formation of a Holliday junction, DNA synthesis using the intact strand as a template, branch migration and resolution. It is investigated that RecA/Rad51 family proteins play a central role. The breast cancer susceptibility protein Brca2 and the RecQ helicase BLM (Bloom syndrome mutated) are tumor suppressors that maintain genome integrity, at least in part, through HR.

## Genes
PP1Y_AT24591: single-stranded-DNA-specific exonuclease [K07462; EC 3.1.-.-]
PP1Y_AT12097: single-strand DNA-binding protein [K03111]
PP1Y_AT14761: single-strand DNA-binding protein [K03111]
PP1Y_Spl491: single-strand binding protein/primosomal replication protein N [K03111]
PP1Y_AT6284: DNA replication and repair protein RecF [K03629]
PP1Y_AT20160: DNA repair protein RecO (recombination protein O) [K03584]
PP1Y_AT28312: recombination protein RecR [K06187]
PP1Y_AT30838: recombination protein RecA [K03553]
PP1Y_AT4126: DNA polymerase I [K02335; EC 2.7.7.7]
PP1Y_AT35162: holliday junction DNA helicase RuvA [K03550]
PP1Y_AT35149: holliday junction DNA helicase RuvB [K03551; EC 5.6.2.4]
PP1Y_AT35186: crossover junction endodeoxyribonuclease RuvC [K01159; EC 3.1.21.10]
PP1Y_AT29160: ATP-dependent DNA helicase RecG [K03655; EC 5.6.2.4]
PP1Y_AT30432: DNA polymerase III subunit alpha [K02337; EC 2.7.7.7]
PP1Y_AT21281: DNA polymerase III subunit beta [K02338; EC 2.7.7.7]
PP1Y_AT21071: DNA polymerase III subunit gamma/tau [K02343; EC 2.7.7.7]
PP1Y_AT826: DNA polymerase III subunit delta [K02340; EC 2.7.7.7]
PP1Y_AT25997: DNA polymerase III subunit delta' [K02341; EC 2.7.7.7]
PP1Y_AT37269: DNA polymerase III subunit epsilon [K02342; EC 2.7.7.7]
PP1Y_Mpl1556: DNA polymerase III subunit epsilon [K02342; EC 2.7.7.7]
PP1Y_AT20473: DNA polymerase III subunit chi [K02339; EC 2.7.7.7]
PP1Y_AT27810: primosomal protein N' (replication factor Y) (superfamily II helicase) [K04066; EC 5.6.2.4]
